A KEGG organism pathway
Organism: Pseudomonas bambusae (Prokaryotes > Bacteria > other Gammaproteobacteria > Pseudomonas)
The steps and any description are KEGG's general ones. This genome's genes are matched to them by orthology.
Only part of this genome's gene assignments is listed here.

## Interactions and regulation (reference wiring, genes placed by orthology)
  Sulfate/Thiosulfate is linked to cysT (relation type not given).
  Orthophosphate is linked to pstS/AAEO81_00315 [pstS]/AAEO81_17180 [pstS] (relation type not given).
  L-Glutamine is linked to AAEO81_07855 [glnP] (relation type not given).
  Orthophosphoric monoester is linked to the complex of phnC + phnE (relation type not given).
  Taurine is linked to the complex of tauB + tauA (relation type not given).
  L-Glutamate/L-Aspartate is linked to AAEO81_24355 [gltJ] (relation type not given).
  Molybdate is linked to modA (relation type not given).
  L-Cystine is linked to tcyN (relation type not given).
  L-Amino acid is linked to AAEO81_05670 [aapJ] (relation type not given).
  L-Arginine/L-Lysine/L-Histidine is linked to the complex of AAEO81_19375 [artQ] + AAEO81_17815 [artR] (relation type not given).
  Lipopolysaccharide is linked to the complex of lptB + lptG + lptF (relation type not given).
  Heme is linked to the complex of ccmA + ccmB (relation type not given).
  Maltose/Maltodextrin is linked to ugpC (relation type not given).
  Betaine/Choline/L-Proline is linked to AAEO81_23710 [proX] (relation type not given).
  Galactose oligosaccharide/Cyclomaltodextrin/Maltodextrin is linked to ugpC (relation type not given).
  L-Valine/L-Leucine/L-Isoleucine is linked to AAEO81_27735 [livK] (relation type not given).
  Melibiose/Raffinose/Isomaltotriose is linked to ugpC (relation type not given).
  Mannitol/D-Sorbitol is linked to the complex of ugpC + AAEO81_14570 [smoG] (relation type not given).
  Urea is linked to the complex of urtE + urtD + urtC + urtB + urtA (relation type not given).
  Sucrose/Maltose/alpha,alpha-Trehalose is linked to ugpC (relation type not given).
  Cellobiose is linked to ugpC (relation type not given).
  alpha-1,5-L-Arabinobiose/alpha-1,5-L-Arabinotriose/alpha-1,5-L-Arabinotetraose is linked to ugpC (relation type not given).
  Chitobiose is linked to ugpC (relation type not given).
  D-Glucose/D-Mannose is linked to ugpC (relation type not given).
  Zinc cation is linked to the complex of znuC + znuB + znuA (relation type not given).
  L-Arabinose is linked to the complex of araG + araH (relation type not given).
  D-Xylose is linked to xylF (relation type not given).

## Genes
  AAEO81_27735: branched-chain amino acid ABC transporter substrate-binding protein [K01999]
  AAEO81_23710: glycine betaine ABC transporter substrate-binding protein [K02002]
  modA (AAEO81_17480): molybdate transport system substrate-binding protein [K02020]
  AAEO81_00315: phosphate ABC transporter substrate-binding protein PstS family protein [K02040]
  AAEO81_17180: phosphate ABC transporter substrate-binding/OmpA family protein [K02040]
  pstS (AAEO81_26905): phosphate ABC transporter substrate-binding protein PstS [K02040]
  phnC (AAEO81_15110): phosphonate transport system ATP-binding protein [K02041; EC 7.3.2.2]
  phnE (AAEO81_15120): phosphonate transport system permease protein [K02042]
  cysT (AAEO81_01760): sulfate/thiosulfate transport system permease protein [K02046]
  ccmA (AAEO81_21475): heme exporter protein A [K02193; EC 7.6.2.5]
  ccmB (AAEO81_21470): heme exporter protein B [K02194]
  rbsD (AAEO81_18830): D-ribose pyranase [K06726; EC 5.4.99.62]
  lptB (AAEO81_05995): lipopolysaccharide export system ATP-binding protein [K06861; EC 7.5.2.5]
  lptF (AAEO81_05800): LPS export ABC transporter permease LptF [K07091]
  lptF (AAEO81_10760): LPS export ABC transporter permease LptF [K07091]
  ftsX (AAEO81_02135): cell division transport system permease protein [K09811]
  ftsE (AAEO81_02130): cell division transport system ATP-binding protein [K09812]
  znuA (AAEO81_01190): zinc transport system substrate-binding protein [K09815]
  znuB (AAEO81_01205): zinc transport system permease protein [K09816]
  znuC (AAEO81_01200): zinc transport system ATP-binding protein [K09817; EC 7.2.2.20]
  AAEO81_05670: amino acid ABC transporter substrate-binding protein [K09969]
  AAEO81_24355: amino acid ABC transporter permease [K10003]
  tcyN (AAEO81_01895): L-cystine ABC transporter ATP-binding protein TcyN [K10010; EC 7.4.2.1]
  AAEO81_07855: amino acid ABC transporter permease [K10037]
  ugpC (AAEO81_05915): multiple sugar transport system ATP-binding protein [K10112; EC 7.5.2.-]
  ugpC (AAEO81_13625): multiple sugar transport system ATP-binding protein [K10112; EC 7.5.2.-]
  AAEO81_14570: carbohydrate ABC transporter permease [K10229]
  araH (AAEO81_19865): L-arabinose transport system permease protein [K10538]
  araG (AAEO81_19870): L-arabinose transport system ATP-binding protein [K10539; EC 7.5.2.12]
  xylF (AAEO81_12725): D-xylose transport system substrate-binding protein [K10543]
  tauB (AAEO81_29165): taurine transport system ATP-binding protein [K10831; EC 7.6.2.7]
  lptG (AAEO81_05805): lipopolysaccharide export system permease protein [K11720]
  lptG (AAEO81_10755): lipopolysaccharide export system permease protein [K11720]
  urtA (AAEO81_27555): urea transport system substrate-binding protein [K11959]
  urtB (AAEO81_27560): urea transport system permease protein [K11960]
  urtC (AAEO81_27565): urea transport system permease protein [K11961]
  urtD (AAEO81_27570): urea transport system ATP-binding protein [K11962]
  urtE (AAEO81_27575): urea transport system ATP-binding protein [K11963]
  tauA (AAEO81_16035): taurine transport system substrate-binding protein [K15551]
  tauA (AAEO81_29160): taurine transport system substrate-binding protein [K15551]
  AAEO81_19375: arginine/lysine/histidine transport system permease protein [K17077]
  AAEO81_17815: arginine/lysine/histidine transport system ATP-binding protein [K23060; EC 7.4.2.1]
  AAEO81_01755: sulfate ABC transporter substrate-binding protein [K23163]

The pathway described above: ABC transporters - Pseudomonas bambusae
KEGG pathway pbab02010
Class: Environmental Information Processing > Membrane transport
